Organism: Malaciobacter halophilus. Proteins placed by automatic annotation (unreviewed entries).

Sub-pathway: L-tryptophan from chorismate
Step 2 of 5: anthranilate phosphoribosyltransferase (EC 2.4.2.18). Genes: trpD (CP960_09530, A0A2N1J1D8)
  N-(5-phospho-beta-D-ribosyl)anthranilate + diphosphate = 5-phospho-alpha-D-ribose 1-diphosphate + anthranilate [RHEA:11768]
Step 3 of 5: phosphoribosylanthranilate isomerase (EC 5.3.1.24). Genes: trpF (CP960_03870, A0A2N1J4L9)
  N-(5-phospho-beta-D-ribosyl)anthranilate = 1-(2-carboxyphenylamino)-1-deoxy-D-ribulose 5-phosphate [RHEA:21540]
Step 4 of 5: indole-3-glycerol-phosphate synthase (EC 4.1.1.48). Genes: trpC (CP960_03810, A0A2N1J4P9)
  1-(2-carboxyphenylamino)-1-deoxy-D-ribulose 5-phosphate + H(+) = (1S,2R)-1-C-(indol-3-yl)glycerol 3-phosphate + CO2 + H2O [RHEA:23476]
Step 5 of 5: tryptophan synthase (EC 4.2.1.20). Genes: trpB (CP960_12670, A0A2N1IZR4), trpA (CP960_12120, A0A2N1J001), trpB (CP960_01665, A0A2N1J5J4)
  (1S,2R)-1-C-(indol-3-yl)glycerol 3-phosphate + L-serine = D-glyceraldehyde 3-phosphate + L-tryptophan + H2O [RHEA:10532]

Pathway: L-tryptophan biosynthesis (amino-acid biosynthesis) in Malaciobacter halophilus.
